Organism: Digitaria exilis
Source: MapMan bin assignment (PLAZA 5.0)

Genes assigned to this bin (6):
Dexi9B01G0031870, Dexi2B01G0032050, Dexi9A01G0033090, Dexi2A01G0033230, Dexi9B01G0044430, Dexi9A01G0045180

MapMan bin: Protein biosynthesis > ribosome biogenesis > small ribosomal subunit (SSU) > SSU proteome > component RPSa
Identifier: 17.1.3.1.1
Parent bin: Protein biosynthesis > ribosome biogenesis > small ribosomal subunit (SSU) > SSU proteome
